A KEGG organism pathway
Organism: Streptococcus zhangguiae (Prokaryotes > Bacteria > Bacilli > Streptococcus)
The steps and any description are KEGG's general ones. This genome's genes are matched to them by orthology.
Only part of this genome's gene assignments is listed here.

Reactions
* L-Histidine => Urocanate. L-Histidine <=> Urocanate + Ammonia (R01168, EC 4.3.1.3). Catalysed by histidine ammonia-lyase: hutH (J5M87_06460).
* N-Formimino-L-glutamate <=> L-Glutamate. 5-Formiminotetrahydrofolate + L-Glutamate <=> Tetrahydrofolate + N-Formimino-L-glutamate (R02287, EC 2.1.2.5). Catalysed by glutamate formiminotransferase / 5-formyltetrahydrofolate cyclo-ligase: ftcD (J5M87_06485).

The pathway described above: Histidine metabolism - Streptococcus zhangguiae
KEGG pathway szg00340
Class: Metabolism > Amino acid metabolism

Modules complete in this genome
* Histidine degradation, histidine => N-formiminoglutamate => glutamate (M00045)
